Sorghum bicolor: enzymatic reactions outside pathways, EC 1.1

Source: SorghumCyc

Reactions:
- an acceptor + sn-glycerol-3-phosphate <=> a reduced acceptor + dihydroxy-acetone-phosphate (EC 1.1.99.5; GLYCEROL-3-PHOSPHATE-DEHYDROGENASE-RXN)
   enzyme: unnamed (annotated "THISYN-PWY"), encoded by Sb03g007040.1 (SB03G007040.1), Sb03g007050.1 (SB03G007050.1), Sb03g007060.1 (SB03G007060.1), Sb03g013290.1 (SB03G013290.1), Sb03g013540.1 (SB03G013540.1), Sb03g013540.2 (SB03G013540.2), Sb03g041470.1 (SB03G041470.1), Sb01g009200.1 (SB01G009200.1), Sb01g009210.1 (SB01G009210.1), Sb01g009220.1 (SB01G009220.1), Sb10g026430.1 (SB10G026430.1), Sb10g026430.2 (SB10G026430.2), Sb10g026430.3 (SB10G026430.3), Sb10g028910.1 (SB10G028910.1), Sb10g028910.2 (SB10G028910.2), Sb09g004430.1 (SB09G004430.1), Sb09g004610.1 (SB09G004610.1), Sb08g022900.1 (SB08G022900.1), Sb07g001090.1 (SB07G001090.1), Sb07g006420.1 (SB07G006420.1), Sb06g027880.1 (SB06G027880.1), Sb06g027890.1 (SB06G027890.1), Sb06g034240.1 (SB06G034240.1), Sb04g005050.1 (SB04G005050.1), Sb04g009360.1 (SB04G009360.1)
   enzyme: sarcosine oxidase, putative, expressed, encoded by Sb03g013000.1 (SB03G013000.1), Sb02g028900.1 (SB02G028900.1)
   enzyme: lycopene epsilon cyclase, chloroplast precursor, putative, expressed, encoded by Sb03g026020.1 (SB03G026020.1)
   enzyme: unnamed (annotated "CAROTENOID-PWY"), encoded by Sb03g026030.1 (SB03G026030.1), Sb02g012380.1 (SB02G012380.1), Sb02g012390.1 (SB02G012390.1), Sb02g032680.1 (SB02G032680.1), Sb10g004400.1 (SB10G004400.1), Sb10g006130.1 (SB10G006130.1), Sb10g022690.1 (SB10G022690.1), Sb01g029800.1 (SB01G029800.1), Sb01g029800.2 (SB01G029800.2), Sb01g032290.1 (SB01G032290.1), Sb06g017260.1 (SB06G017260.1), Sb04g003695.1 (SB04G003695.1), Sb04g007620.1 (SB04G007620.1), Sb04g007630.1 (SB04G007630.1), Sb04g032440.1 (SB04G032440.1), Sb04g032450.1 (SB04G032450.1), Sb04g035360.1 (SB04G035360.1), Sb04g035393.1 (SB04G035393.1)
   enzyme: L-2-hydroxyglutarate dehydrogenase, mitochondrial precursor, putative, expressed, encoded by Sb03g037590.1 (SB03G037590.1)
   enzyme: flavin monoxygenase-like protein floozy, putative, encoded by Sb02g000940.1 (SB02G000940.1)
   enzyme: FAD dependent oxidoreductase, putative, expressed, encoded by Sb01g006160.1 (SB01G006160.1), Sb08g020230.1 (SB08G020230.1)
   enzyme: glycerol-3-phosphate dehydrogenase (NAD+) activity, encoded by Sb09g024310.1 (SB09G024310.1), Sb06g033200.2 (SB06G033200.2), Sb06g033200.1 (SB06G033200.1), Sb04g000590.1 (SB04G000590.1), Sb03g047310.1 (SB03G047310.1), Sb03g045390.1 (SB03G045390.1), Sb03g037280.1 (SB03G037280.1), Sb02g020850.1 (SB02G020850.1), Sb02g006800.1 (SB02G006800.1)
   enzyme: mycolic acid methyl transferase-like protein, putative, encoded by Sb01g031690.1 (SB01G031690.1)
   enzyme: glycerol-3-phosphate dehydrogenase, mitochondrial precursor, putative, expressed, encoded by Sb06g003053.1 (SB06G003053.1)
   enzyme: FAD binding protein, putative, expressed, encoded by Sb04g004300.1 (SB04G004300.1)
- a primary alcohol + O2 <=> H2O2 + an aldehyde (EC 1.1.3.13; ALCOHOL-OXIDASE-RXN)
   enzyme: alcohol oxidase, putative, encoded by Sb04g026390.1 (SB04G026390.1), Sb04g026370.1 (SB04G026370.1), Sb01g019480.1 (SB01G019480.1), Sb01g019470.1 (SB01G019470.1), Sb01g019460.1 (SB01G019460.1)
- glycerate + NADP+ <=> hydroxypyruvate + NADPH (EC 1.1.1.79; RXN0-300)
   enzyme: glyoxylate reductase, putative, encoded by Sb06g001370.1 (SB06G001370.1), Sb06g000650.2 (SB06G000650.2), Sb06g000650.1 (SB06G000650.1), Sb06g000640.1 (SB06G000640.1), Sb06g000620.1 (SB06G000620.1), Sb06g000600.1 (SB06G000600.1), Sb06g000590.1 (SB06G000590.1), Sb06g000580.1 (SB06G000580.1), Sb03g000950.1 (SB03G000950.1), Sb02g002850.1 (SB02G002850.1)
- histidinol + 2 NAD+ <=> L-histidine + 2 NADH + 2 H+ (EC 1.1.1.23; RXN-8001)
   enzyme: unnamed (annotated "HISTSYN-PWY"), encoded by Sb03g030950.1 (SB03G030950.1), Sb10g024630.1 (SB10G024630.1), Sb04g006270.1 (SB04G006270.1)
   enzyme: protein capI, putative, expressed, encoded by Sb02g002660.1 (SB02G002660.1)
   enzyme: histidinol dehydrogenase, chloroplast precursor, putative, expressed, encoded by Sb01g006120.1 (SB01G006120.1), Sb01g006120.2 (SB01G006120.2), Sb01g006120.3 (SB01G006120.3), Sb01g006120.4 (SB01G006120.4)
- NAD+ + L-iditol <=> NADH + sorbose (EC 1.1.1.14; L-IDITOL-2-DEHYDROGENASE-RXN)
   enzyme: L-iditol 2-dehydrogenase, encoded by Sb07g025220.1 (SB07G025220.1)
- NADP+ + cinnamyl alcohol <=> NADPH + cinnamaldehyde (EC 1.1.1.195; CINNAMYL-ALCOHOL-DEHYDROGENASE-RXN)
   enzyme: mannitol dehydrogenase, putative, encoded by Sb02g024190.1 (SB02G024190.1), Sb02g024200.1 (SB02G024200.1), Sb02g024210.1 (SB02G024210.1), Sb02g024220.1 (SB02G024220.1), Sb10g006270.1 (SB10G006270.1), Sb10g006280.1 (SB10G006280.1), Sb10g006290.1 (SB10G006290.1), Sb10g006300.1 (SB10G006300.1), Sb10g006310.1 (SB10G006310.1), Sb08g016410.1 (SB08G016410.1), Sb07g006090.1 (SB07G006090.1), Sb06g001430.1 (SB06G001430.1), Sb06g028240.1 (SB06G028240.1), Sb04g005950.1 (SB04G005950.1), Sb04g005950.2 (SB04G005950.2)
   enzyme: cinnamyl-alcohol dehydrogenase, encoded by Sb10g027560.3 (SB10G027560.3), Sb10g027560.2 (SB10G027560.2), Sb10g027560.1 (SB10G027560.1), Sb10g024520.1 (SB10G024520.1), Sb10g024510.1 (SB10G024510.1), Sb10g024500.1 (SB10G024500.1), Sb10g024490.2 (SB10G024490.2), Sb10g024490.1 (SB10G024490.1), Sb10g024480.1 (SB10G024480.1), Sb10g024470.1 (SB10G024470.1), Sb10g005700.1 (SB10G005700.1), Sb09g003710.1 (SB09G003710.1), Sb07g027340.1 (SB07G027340.1), Sb07g021680.1 (SB07G021680.1), Sb07g005070.1 (SB07G005070.1), Sb06g029630.1 (SB06G029630.1), Sb06g029620.1 (SB06G029620.1), Sb06g029610.1 (SB06G029610.1), Sb06g029600.1 (SB06G029600.1), Sb06g029590.1 (SB06G029590.1), Sb06g029580.1 (SB06G029580.1), Sb06g029570.1 (SB06G029570.1), Sb06g029560.1 (SB06G029560.1), Sb06g029550.1 (SB06G029550.1), Sb06g029540.3 (SB06G029540.3), Sb06g029540.2 (SB06G029540.2), Sb06g029540.1 (SB06G029540.1), Sb06g029520.1 (SB06G029520.1), Sb06g026100.2 (SB06G026100.2), Sb06g026100.1 (SB06G026100.1), Sb05g020500.1 (SB05G020500.1), Sb04g036780.1 (SB04G036780.1), Sb04g036770.1 (SB04G036770.1), Sb04g011550.1 (SB04G011550.1), Sb04g005550.1 (SB04G005550.1), Sb04g005510.1 (SB04G005510.1), Sb04g004290.1 (SB04G004290.1), Sb03g041250.1 (SB03G041250.1), Sb03g038640.1 (SB03G038640.1), Sb03g038630.1 (SB03G038630.1), Sb03g038620.1 (SB03G038620.1), Sb03g028890.1 (SB03G028890.1), Sb03g028880.1 (SB03G028880.1), Sb03g022970.1 (SB03G022970.1), Sb03g022940.1 (SB03G022940.1), Sb03g022920.1 (SB03G022920.1), Sb03g022910.1 (SB03G022910.1), Sb03g011580.1 (SB03G011580.1), Sb03g009840.2 (SB03G009840.2), Sb03g009840.1 (SB03G009840.1), Sb03g007400.1 (SB03G007400.1), Sb03g006250.1 (SB03G006250.1), Sb02g028700.1 (SB02G028700.1), Sb02g028620.1 (SB02G028620.1), Sb02g028610.1 (SB02G028610.1), Sb02g028600.1 (SB02G028600.1), Sb02g028590.1 (SB02G028590.1), Sb02g028580.1 (SB02G028580.1), Sb02g014910.1 (SB02G014910.1), Sb01g046720.1 (SB01G046720.1), Sb01g044900.1 (SB01G044900.1), Sb01g044880.1 (SB01G044880.1), Sb01g003480.1 (SB01G003480.1), Sb01g003470.1 (SB01G003470.1)
- NAD+ + a phenol <=> NADH + an aryl aldehyde (EC 1.1.1.90; ARYL-ALCOHOL-DEHYDROGENASE-RXN)
   enzyme: aryl-alcohol dehydrogenase, encoded by Sb10g006310.1 (SB10G006310.1), Sb10g006300.1 (SB10G006300.1), Sb10g006290.1 (SB10G006290.1), Sb10g006280.1 (SB10G006280.1), Sb10g006270.1 (SB10G006270.1), Sb08g016410.1 (SB08G016410.1), Sb07g006090.1 (SB07G006090.1), Sb06g028240.1 (SB06G028240.1), Sb06g001430.1 (SB06G001430.1), Sb04g005950.2 (SB04G005950.2), Sb04g005950.1 (SB04G005950.1), Sb02g024220.1 (SB02G024220.1), Sb02g024210.1 (SB02G024210.1), Sb02g024200.1 (SB02G024200.1), Sb02g024190.1 (SB02G024190.1)
- NAD+ + an alcohol <=> NADH + an aldehyde or ketone (EC 1.1.1.1; ALCOHOL-DEHYDROG-GENERIC-RXN)
   enzyme: oxidoreductase, putative, encoded by Sb03g005980.1 (SB03G005980.1), Sb01g049550.1 (SB01G049550.1), Sb02g012420.1 (SB02G012420.1), Sb10g001800.1 (SB10G001800.1), Sb01g029950.1 (SB01G029950.1), Sb01g029960.1 (SB01G029960.1), Sb01g029980.1 (SB01G029980.1), Sb06g021390.1 (SB06G021390.1), Sb05g005300.1 (SB05G005300.1), Sb04g001190.1 (SB04G001190.1)
   enzyme: diterpene phytoalexin precursor biosynthetic process pathway, encoded by Sb01g039880.1 (SB01G039880.1), Sb03g038730.1 (SB03G038730.1), Sb03g044825.1 (SB03G044825.1), Sb02g003960.1 (SB02G003960.1), Sb02g009510.1 (SB02G009510.1), Sb02g022080.1 (SB02G022080.1), Sb02g038140.1 (SB02G038140.1), Sb02g042115.1 (SB02G042115.1), Sb02g042120.1 (SB02G042120.1), Sb02g042130.1 (SB02G042130.1), Sb02g042140.1 (SB02G042140.1), Sb02g042150.1 (SB02G042150.1), Sb01g002510.1 (SB01G002510.1), Sb01g003880.1 (SB01G003880.1), Sb01g020280.1 (SB01G020280.1), Sb01g020300.1 (SB01G020300.1), Sb01g020310.1 (SB01G020310.1), Sb01g021640.1 (SB01G021640.1), Sb10g001485.1 (SB10G001485.1), Sb01g025590.1 (SB01G025590.1), Sb01g025595.1 (SB01G025595.1), Sb09g003150.1 (SB09G003150.1), Sb09g008793.1 (SB09G008793.1), Sb09g009580.1 (SB09G009580.1), Sb09g027400.1 (SB09G027400.1), Sb07g020000.1 (SB07G020000.1), Sb07g027700.1 (SB07G027700.1), Sb06g009610.1 (SB06G009610.1), Sb06g013960.1 (SB06G013960.1), Sb06g013970.1 (SB06G013970.1), Sb01g032550.1 (SB01G032550.1), Sb06g015240.1 (SB06G015240.1), Sb06g023000.1 (SB06G023000.1), Sb06g023010.1 (SB06G023010.1), Sb06g023020.1 (SB06G023020.1), Sb06g023030.1 (SB06G023030.1), Sb06g023040.1 (SB06G023040.1), Sb06g024030.1 (SB06G024030.1), Sb06g024040.1 (SB06G024040.1), Sb06g024040.2 (SB06G024040.2), Sb06g028400.1 (SB06G028400.1), Sb06g028410.1 (SB06G028410.1), Sb06g032720.1 (SB06G032720.1), Sb05g004530.1 (SB05G004530.1), Sb05g018520.1 (SB05G018520.1), Sb05g019130.1 (SB05G019130.1), Sb05g025820.1 (SB05G025820.1), Sb05g025825.1 (SB05G025825.1), Sb05g025827.1 (SB05G025827.1), Sb05g025830.1 (SB05G025830.1), Sb05g025840.1 (SB05G025840.1), Sb05g025845.1 (SB05G025845.1), Sb05g025860.1 (SB05G025860.1), Sb05g027900.1 (SB05G027900.1), Sb04g001160.1 (SB04G001160.1), Sb04g001170.1 (SB04G001170.1), Sb04g001180.1 (SB04G001180.1), Sb04g026840.1 (SB04G026840.1), Sb01g038050.1 (SB01G038050.1), Sb04g033320.1 (SB04G033320.1), Sb04g033330.1 (SB04G033330.1), Sb04g033340.1 (SB04G033340.1), Sb04g035770.1 (SB04G035770.1), Sb04g037250.1 (SB04G037250.1), Sb03g000430.1 (SB03G000430.1)
   enzyme: unnamed (annotated "ENTBACSYN-PWY"), encoded by Sb03g030150.1 (SB03G030150.1)
   enzyme: dehydrogenase/reductase SDR family member on chromosome X precursor, putative, expressed, encoded by Sb02g022590.1 (SB02G022590.1)
   enzyme: zinc-binding alcohol dehydrogenase domain-containing protein 2, putative, expressed, encoded by Sb02g026720.1 (SB02G026720.1), Sb02g026730.1 (SB02G026730.1)
   enzyme: alcohol dehydrogenase 3, putative, expressed, encoded by Sb01g044580.1 (SB01G044580.1), Sb01g044590.1 (SB01G044590.1), Sb02g039600.1 (SB02G039600.1), Sb02g039600.2 (SB02G039600.2), Sb02g039600.3 (SB02G039600.3), Sb02g039610.1 (SB02G039610.1), Sb02g039610.2 (SB02G039610.2), Sb02g039610.3 (SB02G039610.3)
   enzyme: peroxisomal multifunctional enzyme type 2, putative, expressed, encoded by Sb02g031670.1 (SB02G031670.1), Sb02g031680.1 (SB02G031680.1), Sb08g009110.1 (SB08G009110.1), Sb08g009110.2 (SB08G009110.2), Sb06g010860.1 (SB06G010860.1), Sb04g020450.1 (SB04G020450.1)
   enzyme: oxidoreductase, putative, expressed, encoded by Sb02g040840.1 (SB02G040840.1), Sb01g001700.1 (SB01G001700.1), Sb01g013080.1 (SB01G013080.1), Sb01g015790.1 (SB01G015790.1), Sb08g022850.1 (SB08G022850.1), Sb06g013980.1 (SB06G013980.1), Sb06g013990.1 (SB06G013990.1), Sb06g018720.1 (SB06G018720.1), Sb05g009990.1 (SB05G009990.1), Sb05g009990.2 (SB05G009990.2), Sb05g009990.3 (SB05G009990.3), Sb05g017960.1 (SB05G017960.1), Sb04g020710.1 (SB04G020710.1), Sb04g022790.1 (SB04G022790.1)
   enzyme: alcohol dehydrogenase class 3, putative, expressed, encoded by Sb01g008730.1 (SB01G008730.1), Sb01g008730.2 (SB01G008730.2), Sb01g008730.3 (SB01G008730.3), Sb01g025570.1 (SB01G025570.1), Sb01g025580.1 (SB01G025580.1), Sb05g009350.1 (SB05G009350.1), Sb05g009360.1 (SB05G009360.1), Sb04g027090.1 (SB04G027090.1), Sb04g037050.1 (SB04G037050.1)
   enzyme: steroid dehydrogenase SPM2, putative, encoded by Sb01g047620.1 (SB01G047620.1), Sb10g010930.1 (SB10G010930.1), Sb10g010932.1 (SB10G010932.1), Sb10g010960.1 (SB10G010960.1), Sb10g010990.1 (SB10G010990.1), Sb10g011020.1 (SB10G011020.1), Sb06g020580.1 (SB06G020580.1), Sb06g020600.1 (SB06G020600.1), Sb01g035200.1 (SB01G035200.1), Sb04g025020.1 (SB04G025020.1)
   enzyme: signal recognition particle receptor beta subunit, putative, encoded by Sb08g000320.1 (SB08G000320.1)
- NADP+ + (S)-3-hydroxybutanoyl-CoA <=> NADPH + 3-acetoacetyl-CoA (EC 1.1.1.157; 3-HYDROXYBUTYRYL-COA-DEHYDROGENASE-RXN)
   enzyme: 3-hydroxybutyryl-CoA dehydrogenase, encoded by Sb03g037040.1 (SB03G037040.1)
- sn-glycerol-3-phosphate + NAD+ <=> dihydroxy-acetone-phosphate + NADH + H+ (EC 1.1.1.8; 1.1.1.8-RXN)
   enzyme: glycerol-3-phosphate dehydrogenase, putative, expressed, encoded by Sb03g037280.1 (SB03G037280.1), Sb03g045390.1 (SB03G045390.1), Sb03g047310.1 (SB03G047310.1), Sb02g006800.1 (SB02G006800.1), Sb09g024310.1 (SB09G024310.1)
   enzyme: carboxylic ester hydrolase/ hydrolase, acting on ester bonds, putative, encoded by Sb02g020850.1 (SB02G020850.1), Sb06g033200.1 (SB06G033200.1), Sb06g033200.2 (SB06G033200.2)
   enzyme: nodulation receptor kinase precursor, putative, expressed, encoded by Sb02g022650.1 (SB02G022650.1)
   enzyme: glycerol-3-phosphate dehydrogenase (NAD+), encoded by Sb03g037040.1 (SB03G037040.1)
   enzyme: expressed protein, encoded by Sb10g000570.1 (SB10G000570.1), Sb04g000560.1 (SB04G000560.1), Sb04g000570.1 (SB04G000570.1)
   enzyme: unnamed (annotated "ANAGLYCOLYSIS-PWY"), encoded by Sb04g000580.1 (SB04G000580.1), Sb04g000590.1 (SB04G000590.1)
- NAD+ + an L-3-hydroxyacyl-CoA <=> NADH + a 3-ketoacyl-CoA (EC 1.1.1.211; 1.1.1.211-RXN)
   enzyme: peroxisomal fatty acid beta-oxidation multifunctional protein, putative, expressed, encoded by Sb03g013790.1 (SB03G013790.1), Sb03g013790.2 (SB03G013790.2), Sb03g013790.3 (SB03G013790.3), Sb09g017970.1 (SB09G017970.1), Sb04g010370.1 (SB04G010370.1)
- a 3β-hydroxy-δ5-steroid + NAD+ <=> a 3-oxo-δ5-steroid + NADH + H+ (EC 1.1.1.145; 1.1.1.145-RXN)
   enzyme: RHM1, putative, expressed, encoded by Sb01g039220.1 (SB01G039220.1), Sb01g039340.1 (SB01G039340.1), Sb09g008220.1 (SB09G008220.1), Sb04g031900.1 (SB04G031900.1)
   enzyme: leucoanthocyanidin reductase, putative, encoded by Sb03g006250.1 (SB03G006250.1), Sb03g007400.1 (SB03G007400.1), Sb03g009840.1 (SB03G009840.1), Sb03g009840.2 (SB03G009840.2), Sb03g011580.1 (SB03G011580.1), Sb03g022910.1 (SB03G022910.1), Sb03g022920.1 (SB03G022920.1), Sb03g022940.1 (SB03G022940.1), Sb03g022970.1 (SB03G022970.1), Sb03g028880.1 (SB03G028880.1), Sb03g028890.1 (SB03G028890.1), Sb03g038620.1 (SB03G038620.1), Sb03g038630.1 (SB03G038630.1), Sb03g038640.1 (SB03G038640.1), Sb03g041250.1 (SB03G041250.1), Sb02g014910.1 (SB02G014910.1), Sb02g028580.1 (SB02G028580.1), Sb02g028590.1 (SB02G028590.1), Sb02g028600.1 (SB02G028600.1), Sb02g028610.1 (SB02G028610.1), Sb02g028620.1 (SB02G028620.1), Sb02g028700.1 (SB02G028700.1), Sb01g044880.1 (SB01G044880.1), Sb01g044900.1 (SB01G044900.1), Sb01g046720.1 (SB01G046720.1), Sb01g003470.1 (SB01G003470.1), Sb01g003480.1 (SB01G003480.1), Sb10g005700.1 (SB10G005700.1), Sb10g024470.1 (SB10G024470.1), Sb10g024480.1 (SB10G024480.1), Sb10g024490.1 (SB10G024490.1), Sb10g024490.2 (SB10G024490.2), Sb10g024500.1 (SB10G024500.1), Sb10g024510.1 (SB10G024510.1), Sb10g024520.1 (SB10G024520.1), Sb10g027560.1 (SB10G027560.1), Sb10g027560.2 (SB10G027560.2), Sb10g027560.3 (SB10G027560.3), Sb09g003710.1 (SB09G003710.1), Sb07g005070.1 (SB07G005070.1), Sb07g021680.1 (SB07G021680.1), Sb07g027340.1 (SB07G027340.1), Sb06g026100.1 (SB06G026100.1), Sb06g026100.2 (SB06G026100.2), Sb06g029520.1 (SB06G029520.1), Sb06g029540.1 (SB06G029540.1), Sb06g029540.2 (SB06G029540.2), Sb06g029540.3 (SB06G029540.3), Sb06g029550.1 (SB06G029550.1), Sb06g029560.1 (SB06G029560.1), Sb06g029570.1 (SB06G029570.1), Sb06g029580.1 (SB06G029580.1), Sb06g029590.1 (SB06G029590.1), Sb06g029600.1 (SB06G029600.1), Sb06g029610.1 (SB06G029610.1), Sb06g029620.1 (SB06G029620.1), Sb06g029630.1 (SB06G029630.1), Sb05g020500.1 (SB05G020500.1), Sb04g004290.1 (SB04G004290.1), Sb04g005510.1 (SB04G005510.1), Sb04g005550.1 (SB04G005550.1), Sb04g011550.1 (SB04G011550.1), Sb04g036770.1 (SB04G036770.1), Sb04g036780.1 (SB04G036780.1)
   enzyme: UDP-glucuronic acid decarboxylase 1, putative, expressed, encoded by Sb01g039350.1 (SB01G039350.1), Sb01g039350.2 (SB01G039350.2), Sb03g012980.1 (SB03G012980.1), Sb03g039180.1 (SB03G039180.1), Sb09g018070.1 (SB09G018070.1), Sb01g035730.1 (SB01G035730.1), Sb01g039050.1 (SB01G039050.1)
   enzyme: myrosinase precursor, putative, expressed, encoded by Sb03g008350.1 (SB03G008350.1), Sb03g008350.2 (SB03G008350.2), Sb03g029560.1 (SB03G029560.1), Sb03g037780.1 (SB03G037780.1), Sb03g042690.1 (SB03G042690.1), Sb01g043030.1 (SB01G043030.1), Sb02g028400.1 (SB02G028400.1), Sb02g029620.1 (SB02G029620.1), Sb02g029640.1 (SB02G029640.1), Sb02g029640.2 (SB02G029640.2), Sb02g029640.3 (SB02G029640.3), Sb02g029640.4 (SB02G029640.4), Sb02g041550.1 (SB02G041550.1), Sb01g010825.1 (SB01G010825.1), Sb01g010830.1 (SB01G010830.1), Sb01g010840.1 (SB01G010840.1), Sb01g010840.2 (SB01G010840.2), Sb01g013360.1 (SB01G013360.1), Sb10g012220.1 (SB10G012220.1), Sb10g022300.1 (SB10G022300.1), Sb10g027600.1 (SB10G027600.1), Sb10g028060.1 (SB10G028060.1), Sb09g018160.1 (SB09G018160.1), Sb09g018180.1 (SB09G018180.1), Sb09g018180.2 (SB09G018180.2), Sb08g005500.1 (SB08G005500.1), Sb08g007570.1 (SB08G007570.1), Sb08g007586.1 (SB08G007586.1), Sb08g007610.1 (SB08G007610.1), Sb08g007650.1 (SB08G007650.1), Sb06g019830.1 (SB06G019830.1), Sb06g019840.1 (SB06G019840.1), Sb06g019850.1 (SB06G019850.1), Sb06g019860.1 (SB06G019860.1), Sb06g019880.1 (SB06G019880.1), Sb06g022385.1 (SB06G022385.1), Sb06g022410.1 (SB06G022410.1), Sb06g022420.1 (SB06G022420.1), Sb06g022450.1 (SB06G022450.1), Sb06g022460.1 (SB06G022460.1), Sb06g022470.1 (SB06G022470.1), Sb06g022490.1 (SB06G022490.1), Sb06g022500.1 (SB06G022500.1), Sb06g022510.1 (SB06G022510.1)
   enzyme: isoflavone reductase homolog IRL, putative, expressed, encoded by Sb03g008740.1 (SB03G008740.1), Sb03g008750.1 (SB03G008750.1), Sb03g008760.1 (SB03G008760.1), Sb03g029820.1 (SB03G029820.1), Sb03g043200.1 (SB03G043200.1), Sb08g016160.1 (SB08G016160.1), Sb08g016160.2 (SB08G016160.2), Sb08g016170.1 (SB08G016170.1), Sb08g016170.2 (SB08G016170.2), Sb04g030570.1 (SB04G030570.1)
   enzyme: 3-beta hydroxysteroid dehydrogenase/isomerase family protein, expressed, encoded by Sb03g016080.1 (SB03G016080.1), Sb06g015130.1 (SB06G015130.1)
   enzyme: protein capI, putative, expressed, encoded by Sb03g026790.1 (SB03G026790.1), Sb01g041030.1 (SB01G041030.1), Sb02g002660.1 (SB02G002660.1), Sb02g021780.1 (SB02G021780.1), Sb02g029130.1 (SB02G029130.1), Sb02g030500.1 (SB02G030500.1), Sb01g016500.1 (SB01G016500.1), Sb10g005920.1 (SB10G005920.1), Sb01g025920.1 (SB01G025920.1), Sb07g018840.1 (SB07G018840.1), Sb07g026520.1 (SB07G026520.1), Sb06g018780.1 (SB06G018780.1), Sb06g018800.1 (SB06G018800.1), Sb06g018810.1 (SB06G018810.1), Sb06g018820.1 (SB06G018820.1), Sb06g018830.1 (SB06G018830.1), Sb06g028720.1 (SB06G028720.1), Sb06g028720.2 (SB06G028720.2), Sb01g033970.1 (SB01G033970.1), Sb01g035380.1 (SB01G035380.1), Sb04g010030.1 (SB04G010030.1), Sb04g010040.1 (SB04G010040.1), Sb04g023830.1 (SB04G023830.1), Sb01g037860.1 (SB01G037860.1), Sb04g035630.1 (SB04G035630.1)
   enzyme: dihydroflavonol-4-reductase, putative, expressed, encoded by Sb03g029100.1 (SB03G029100.1), Sb01g028030.1 (SB01G028030.1), Sb09g029490.1 (SB09G029490.1)
   enzyme: thiol protease aleurain precursor, putative, expressed, encoded by Sb03g043220.1 (SB03G043220.1), Sb03g047290.1 (SB03G047290.1), Sb02g011230.1 (SB02G011230.1), Sb02g025920.1 (SB02G025920.1), Sb02g025930.1 (SB02G025930.1), Sb02g025930.2 (SB02G025930.2), Sb02g028840.1 (SB02G028840.1), Sb02g028850.1 (SB02G028850.1), Sb02g029890.1 (SB02G029890.1), Sb02g033270.1 (SB02G033270.1), Sb02g041210.1 (SB02G041210.1), Sb02g041230.1 (SB02G041230.1), Sb02g041240.1 (SB02G041240.1), Sb02g042270.1 (SB02G042270.1), Sb01g005350.1 (SB01G005350.1), Sb01g007820.1 (SB01G007820.1), Sb10g009830.1 (SB10G009830.1), Sb10g009840.1 (SB10G009840.1), Sb10g009850.1 (SB10G009850.1), Sb10g027570.1 (SB10G027570.1), Sb10g027980.1 (SB10G027980.1), Sb10g027990.1 (SB10G027990.1), Sb10g028000.1 (SB10G028000.1), Sb10g028010.1 (SB10G028010.1), Sb01g048450.1 (SB01G048450.1), Sb09g000960.1 (SB09G000960.1), Sb01g048450.2 (SB01G048450.2), Sb09g024940.1 (SB09G024940.1), Sb01g048450.3 (SB01G048450.3), Sb07g002740.1 (SB07G002740.1), Sb07g024430.1 (SB07G024430.1), Sb07g026400.1 (SB07G026400.1), Sb06g000780.1 (SB06G000780.1), Sb01g032090.1 (SB01G032090.1), Sb06g002110.1 (SB06G002110.1), Sb06g002130.1 (SB06G002130.1), Sb06g002140.1 (SB06G002140.1), Sb06g002150.1 (SB06G002150.1), Sb06g002160.1 (SB06G002160.1), Sb06g002170.1 (SB06G002170.1), Sb06g005410.1 (SB06G005410.1), Sb06g010850.1 (SB06G010850.1), Sb06g011681.1 (SB06G011681.1), Sb01g032940.1 (SB01G032940.1), Sb01g032940.2 (SB01G032940.2), Sb01g032950.1 (SB01G032950.1), Sb01g032960.1 (SB01G032960.1), Sb01g032970.1 (SB01G032970.1), Sb01g032980.1 (SB01G032980.1), Sb01g032990.1 (SB01G032990.1), Sb01g033015.1 (SB01G033015.1), Sb01g033420.1 (SB01G033420.1), Sb06g030800.1 (SB06G030800.1), Sb06g030800.2 (SB06G030800.2), Sb06g030800.3 (SB06G030800.3), Sb01g033520.1 (SB01G033520.1), Sb06g032320.1 (SB06G032320.1), Sb06g032360.1 (SB06G032360.1), Sb05g003970.1 (SB05G003970.1), Sb05g005530.1 (SB05G005530.1), Sb05g013840.1 (SB05G013840.1), Sb05g021550.1 (SB05G021550.1), Sb04g017830.1 (SB04G017830.1), Sb04g029950.1 (SB04G029950.1), Sb04g029960.1 (SB04G029960.1)
   enzyme: leucoanthocyanidin reductase, putative, expressed, encoded by Sb02g038520.1 (SB02G038520.1), Sb02g038530.1 (SB02G038530.1), Sb10g025740.1 (SB10G025740.1), Sb10g025770.1 (SB10G025770.1), Sb07g023130.1 (SB07G023130.1)
   enzyme: 3-beta-hydroxy-delta5-steroid dehydrogenase, encoded by Sb10g028380.1 (SB10G028380.1), Sb09g001130.1 (SB09G001130.1), Sb07g024590.1 (SB07G024590.1), Sb02g000230.1 (SB02G000230.1), Sb01g003100.2 (SB01G003100.2), Sb01g003100.1 (SB01G003100.1)
   enzyme: GDP-mannose 3,5-epimerase 1, putative, expressed, encoded by Sb01g021890.1 (SB01G021890.1)
   enzyme: 3-beta hydroxysteroid dehydrogenase/isomerase, putative, expressed, encoded by Sb07g023080.1 (SB07G023080.1), Sb04g037940.1 (SB04G037940.1)
   enzyme: expressed protein, encoded by Sb06g015125.1 (SB06G015125.1), Sb04g038640.1 (SB04G038640.1), Sb04g038640.2 (SB04G038640.2), Sb04g038640.3 (SB04G038640.3)
   enzyme: saccharopine dehydrogenase and related proteins, putative, expressed, encoded by Sb05g002420.1 (SB05G002420.1)
   enzyme: GDP-mannose 3,5-epimerase 2, putative, expressed, encoded by Sb05g022890.1 (SB05G022890.1), Sb05g022890.2 (SB05G022890.2)
   enzyme: 3-beta hydroxysteroid dehydrogenase/isomerase family protein, putative, expressed, encoded by Sb01g035100.1 (SB01G035100.1)
   enzyme: PCB2, putative, expressed, encoded by Sb01g035390.1 (SB01G035390.1)
   enzyme: NADH-ubiquinone oxidoreductase 39 kDa subunit, mitochondrial precursor, putative, expressed, encoded by Sb04g037200.1 (SB04G037200.1)
